Organism: Oropetium thomaeum
Source: MapMan bin assignment (PLAZA 5.0)

Genes assigned to this bin (1):
- Ot_Chr3_g11674

MapMan bin: RNA processing > pre-mRNA splicing > U2-type-intron-specific major spliceosome > U2 small nuclear ribonucleoprotein particle (snRNP) > splicing factor 3B complex > component SF3B1
Identifier: 16.2.1.2.4.1
Parent bin: RNA processing > pre-mRNA splicing > U2-type-intron-specific major spliceosome > U2 small nuclear ribonucleoprotein particle (snRNP) > splicing factor 3B complex
